Organism: Zea mays
Source: MapMan bin assignment (MapMan store resource 537)

Genes assigned to this bin (1):
- LOC100279832 (uncharacterized LOC100279832)

MapMan bin: Protein homeostasis > ubiquitin-proteasome system > ubiquitin-fold protein conjugation > Cullin-based ubiquitylation complexes > CUL3-BTB E3 ubiquitin ligase complexes > BTB/POZ substrate adaptor activities > substate adaptor (BPH1)
Identifier: 19.2.2.8.2.2.5
Parent bin: Protein homeostasis > ubiquitin-proteasome system > ubiquitin-fold protein conjugation > Cullin-based ubiquitylation complexes > CUL3-BTB E3 ubiquitin ligase complexes > BTB/POZ substrate adaptor activities
